Organism: Aspergillus sclerotialis. Proteins placed by automatic annotation (unreviewed entries).

Sub-pathway: isopentenyl diphosphate from (R)-mevalonate
Step 1 of 3: mevalonate kinase (EC 2.7.1.36). Genes: PHISCL_08729 (A0A3A2ZC97), PHISCL_00858 (A0A3A2ZWW6)
  (R)-mevalonate + ATP = (R)-5-phosphomevalonate + ADP + H(+) [RHEA:17065]
Step 2 of 3: phosphomevalonate kinase (EC 2.7.4.2). Genes: PHISCL_08656 (A0A3A2ZPJ2)
  (R)-5-phosphomevalonate + ATP = (R)-5-diphosphomevalonate + ADP [RHEA:16341]
Step 3 of 3: diphosphomevalonate decarboxylase (EC 4.1.1.33). Genes: PHISCL_07555 (A0A3A2ZCT2)
  (R)-5-diphosphomevalonate + ATP = isopentenyl diphosphate + ADP + CO2 + phosphate [RHEA:23732]

Pathway: isopentenyl diphosphate biosynthesis via mevalonate pathway (isoprenoid biosynthesis) in Aspergillus sclerotialis.
